One subsystem of AGORA2 Leptotrichia buccalis C 1013 b, a genome-scale metabolic model of Leptotrichia buccalis C 1013 b, version 2.01: 6 reactions and 3 genes.
Reactions are grouped by the subsystem they have in other AGORA2 strains.

- ADP [cytoplasm] + 4 H+ [periplasm] + phosphate [cytoplasm] → ATP [cytoplasm] + H2O [cytoplasm] + 3 H+ [cytoplasm]. ATP synthase (four protons for one ATP), periplasmatic, no gene assigned.
- 2 Fe2+ + H+ + NAD+ ⇌ 2 Fe3+ + NADH in the cytoplasm. Fe2 NAD oxidoreductase, encoded by g.1972.peg.1027. MetaNetX MNXR7459.
- H+ + NADH + Riboflavin → NAD+ + Reduced riboflavin in the cytoplasm. flavin reductase (NAD) (EC 1.5.1.36, 1.5.1.41), encoded by g.1972.peg.410. MetaNetX MNXR82867.
- H+ + Menaquinone 8 + NADH → Menaquinol 8 + NAD+ in the cytoplasm. NADH dehydrogenase (menaquinone-8 & 0 protons) (EC 1.6.5.3), encoded by g.1972.peg.988. MetaNetX MNXR83428.
- H+ + NADH + Ubiquinone-8 → NAD+ + Ubiquinol-8 in the cytoplasm. NADH dehydrogenase (ubiquinone-8 ) (EC 1.6.5.3), encoded by g.1972.peg.988. MetaNetX MNXR83430.
- 2-Demethylmenaquinone 8 + H+ + NADH → 2-Demethylmenaquinol 8 + NAD+ in the cytoplasm. NADH dehydrogenase (demethylmenaquinone-8 & 0 protons) (EC 1.6.5.3), encoded by g.1972.peg.988. MetaNetX MNXR26765.

Genes: g.1972.peg.1027, g.1972.peg.410, g.1972.peg.988

Subsystem: Respiration